Organism: Secale cereale
Source: MapMan bin assignment (PLAZA 5.0)

Genes assigned to this bin (2):
- GWHGASIY025606
- GWHGASIY008538

MapMan bin: External stimuli response > light > UV-A/blue light > phototropin-mediated photoperception > phototropin photoreceptor
Identifier: 26.1.2.2.1
Parent bin: External stimuli response > light > UV-A/blue light > phototropin-mediated photoperception
